Pathway: Novobiocin biosynthesis - Enterobacter dykesii
KEGG pathway edy00401
Organism: Enterobacter dykesii (Prokaryotes > Bacteria > Enterobacteria > Enterobacter)
Projected from a reference pathway through KEGG orthologs, so not all of it need apply to this organism.
Class: Metabolism > Biosynthesis of other secondary metabolites

Reactions
  L-Tyrosine <=> 3-(4-Hydroxyphenyl)pyruvate. L-Tyrosine + 2-Oxoglutarate <=> 3-(4-Hydroxyphenyl)pyruvate + L-Glutamate (R00734, EC 2.6.1.1, 2.6.1.57, 2.6.1.9). Catalysed by aspartate aminotransferase: aspC (F0320_07080); histidinol-phosphate aminotransferase: hisC (F0320_14005); aromatic-amino-acid transaminase: tyrB (F0320_01425).
  Prephenate => 3-(4-Hydroxyphenyl)pyruvate. Prephenate + NAD+ <=> 3-(4-Hydroxyphenyl)pyruvate + CO2 + NADH + H+ (R01728, EC 1.3.1.12). Catalysed by chorismate mutase / prephenate dehydrogenase: tyrA (F0320_16375).
